Molybdopterin biosynthesis in Micromonospora rifamycinica

Class: Cofactor biosynthesis. Proteins placed by automatic annotation (unreviewed entries).

Member: molybdopterin molybdotransferase (EC 2.10.1.1). Genes: GA0070623_2984 (A0A109IG02), GA0070623_3787 (A0A120FA61)
  adenylyl-molybdopterin + molybdate = Mo-molybdopterin + AMP + H(+) [RHEA:35047]
Member: GTP 3',8-cyclase (EC 4.1.99.22). Genes: moaA (GA0070623_3800, A0A109IPS9)
  GTP + AH2 + S-adenosyl-L-methionine = (8S)-3',8-cyclo-7,8-dihydroguanosine 5'-triphosphate + 5'-deoxyadenosine + L-methionine + A + H(+) [RHEA:49576]
Member: cyclic pyranopterin monophosphate synthase (EC 4.6.1.17). Genes: moaC (GA0070623_3785, A0A109IPR7)
  (8S)-3',8-cyclo-7,8-dihydroguanosine 5'-triphosphate = cyclic pyranopterin phosphate + diphosphate [RHEA:49580]
